# Type I polyketide structures - Streptomyces violascens
KEGG pathway svio01052
Organism: Streptomyces violascens (Prokaryotes > Bacteria > Actinomycetota > Streptomyces)
Projected from a reference pathway through KEGG orthologs, so not all of it need apply to this organism.
Class: Metabolism > Metabolism of terpenoids and polyketides

[Genes]
* HWN34_29620: SDR family NAD(P)-dependent oxidoreductase [K20787]
* HWN34_29665: glycosyltransferase family 1 protein [K16388]
* HWN34_29655: cytochrome P450 [K16389]
* HWN34_29635: type I polyketide synthase [K16392]
* HWN34_29615: SDR family NAD(P)-dependent oxidoreductase [K16393]
* HWN34_29600: SDR family NAD(P)-dependent oxidoreductase [K19207]
* HWN34_29605: SDR family NAD(P)-dependent oxidoreductase [K19208]
* HWN34_29610: SDR family NAD(P)-dependent oxidoreductase [K25145]
